superpathway of phylloquinol biosynthesis

Organism: Chromochloris zofingiensis
Source: CzofingiensisCyc enzyme list, placed on PMN pathways by enzyme name (computationally predicted pathway/genome database)

Reaction steps:
[geranylgeranyl diphosphate biosynthesis]
1. (2E,6E)-farnesyl diphosphate + 3-methylbut-3-en-1-yl diphosphate => geranylgeranyl diphosphate + diphosphate (EC 2.5.1.29; FARNESYLTRANSTRANSFERASE-RXN)
   enzyme: geranylgeranyl diphosphate synthase, encoded by Cz02g19200
[phytyl diphosphate biosynthesis]
2. geranylgeranyl diphosphate + NADPH + H+ => dihydrogeranylgeranyl diphosphate + NADP+ (EC 1.3.1; RXN-7658)
   enzyme: geranylgeranyl diphosphate reductase, encoded by Cz02g35110
3. dihydrogeranylgeranyl diphosphate + NADPH + H+ => tetrahydrogeranylgeranyl diphosphate + NADP+ (EC 1.3.1; RXN-7659)
   enzyme: dihydrogeranylgeranyl diphosphate reductase, encoded by Cz02g35110
4. tetrahydrogeranylgeranyl diphosphate + NADPH + H+ => phytyl diphosphate + NADP+ (EC 1.3.1; RXN-7660)
   enzyme: tetrahydrogeranylgeranyl diphosphate reductase, encoded by Cz02g35110
[2-carboxy-1,4-naphthoquinol biosynthesis]
5. chorismate => isochorismate (EC 5.4.4.2; ISOCHORSYN-RXN)
   no enzyme is linked to this step in the database
6. H+ + isochorismate + 2-oxoglutarate => (1R,2S,5S,6S)-2-succinyl-5-enolpyruvyl-6-hydroxycyclohex-3-ene-1-carboxylate + CO2 (EC 2.2.1.9; 2.5.1.64-RXN)
   enzyme: 2-succinyl-5-enolpyruvyl-6-hydroxy-3-cyclohexene-1-carboxylate synthase, encoded by Cz03g35060
7. (1R,2S,5S,6S)-2-succinyl-5-enolpyruvyl-6-hydroxycyclohex-3-ene-1-carboxylate => (1R,6R)-6-hydroxy-2-succinylcyclohexa-2,4-diene-1-carboxylate + pyruvate (EC 4.2.99.20; RXN-9310)
   enzyme: (1R,6R)-2-succinyl-6-hydroxy-2,4-cyclohexadiene-1-carboxylate synthase, encoded by Cz03g35060
8. (1R,6R)-6-hydroxy-2-succinylcyclohexa-2,4-diene-1-carboxylate => 2-succinylbenzoate + H2O (EC 4.2.1.113; O-SUCCINYLBENZOATE-COA-SYN-RXN)
   enzyme: o-succinylbenzoate synthase, encoded by Cz03g35060
9. 2-succinylbenzoate + coenzyme A + ATP => 4-(2'-carboxyphenyl)-4-oxobutyryl-CoA + AMP + diphosphate (EC 6.2.1.26; O-SUCCINYLBENZOATE-COA-LIG-RXN)
   no enzyme is linked to this step in the database
10. H+ + 4-(2'-carboxyphenyl)-4-oxobutyryl-CoA => 1,4-dihydroxy-2-naphthoyl-CoA + H2O (EC 4.1.3.36; NAPHTHOATE-SYN-RXN)
   enzyme: 1,4-dihydroxy-2-naphthoyl-CoA synthase, encoded by Cz04g19010
11. 1,4-dihydroxy-2-naphthoyl-CoA + H2O => H+ + 1,4-dihydroxy-2-naphthoate + coenzyme A (EC 3.1.2.28; RXN-9311)
   enzyme: 1,4-dihydroxy-2-naphthoyl-CoA hydrolase, encoded by Cz03g35060
[phylloquinol biosynthesis]
12. 1,4-dihydroxy-2-naphthoate + an oxidized electron carrier => 2-carboxy-1,4-naphthoquinone + a reduced two electron carrier (RXN-17066)
   no enzyme is linked to this step in the database
13. 2-carboxy-1,4-naphthoquinone + phytyl diphosphate + H+ => demethylphylloquinone + diphosphate + CO2 (EC 2.5.1.130; RXN-7568)
   enzyme: 1,4-dihydroxy-2-naphthoate phytyltransferase, encoded by Cz12g25220
14. demethylphylloquinone + NADPH + H+ => demethylphylloquinol + NADP+ (EC 1.6.5.12; RXN-17007)
   enzyme: demethylphylloquinone dehydrogenase, encoded by Cz19g08130, Cz07g16140
15. S-adenosyl-L-methionine + demethylphylloquinol => phylloquinol + S-adenosyl-L-homocysteine + H+ (EC 2.1.1.329; RXN-7569)
   enzyme: demethylphylloquinol methyltransferase, encoded by Cz17g14010

Genes (8): Cz02g19200, Cz02g35110, Cz03g35060, Cz04g19010, Cz12g25220, Cz19g08130, Cz07g16140, Cz17g14010

Identifier: PWY-5863
Synonyms: superpathway of phylloquinone biosynthesis
Pathway class: Phylloquinol Biosynthesis
Sub-pathways: geranylgeranyl diphosphate biosynthesis; phytyl diphosphate biosynthesis; 2-carboxy-1,4-naphthoquinol biosynthesis; phylloquinol biosynthesis
Linked pathways: (2E,6E)-farnesyl diphosphate -> trans, trans-farnesyl diphosphate biosynthesis; chorismate -> chorismate biosynthesis I

Summary (from the reference record of this pathway):
General Background: Phylloquinone (vitamin K1, 2-methyl-3-phytyl-1,4-naphthoquinone) acts as the electron transfer cofactor A1 of photosystem I (PS I) in higher plants and cyanobacteria. In non-photosynthetic microbes the very similar compound a menaquinone plays an essential role in several anaerobic electron transport systems [PMID 8626063]. The chemical structure of menaquinone (vitamin K2) exhibits a partly unsaturated side chain consisting most often 7 prenyl units, whereas phylloquinone consists of a mostly saturated phytyl side chain of 4 units [PMID 15686525]. The biosynthesis of phylloquinone was studied in detail in the cyanobacterium Synechocystis sp. PCC 6803 and the genes encoding enzymes of this pathway were identified by comparison with genes encoding enzymes of the menaquinone biosynthetic pathway in Escherichia coli (see menaquinol-8 biosynthesis) [PMID 8626063]. With the isolation and functional confirmation of the homolog genes in Synechocystis encoding for MONOMER-13822, MONOMER-13896 [PMID 10722690], demethylphylloquinol methyltransferase [PMID 11772039], MONOMER-13897 and O-succinylbenzoate synthase, most of the enzymatic steps of the phylloquinone bisoynthesis have been determined and proven to be highly identical with those in the menaquinone biosynthesis. The biosynthesis of certain components of the multienzyme complex PS I (such as phylloquinone) in cyanobacteria and plants have been found to follow analogous routes, including corresponding enzymatic activities, reflecting the phylogenetic origin of PS I in photosynthetic microbes. About this Pathway: The enzymatic steps involved in the biosynthesis of phylloquinone in cyanobacteria and plants are almost identical to the biosynthetic route leading to the microbial complement menaquinone. The discernible step between phylloquinone and menaquinone biosynthesis is the prenylation of 1,4-dihydroxy-2-naphthoate (DHNA). The DHNA phytyltransferase catalyzes the attachment of a C-20 phytyl side chain leading to demethylphylloquinone [PMID 15686525], whereas microbial DHNA prenyltransferases attache a multiprenyl side chain, forming demethylmenaquinones. The length of the side chain varies among different species. It has been found that phylloquinone is not absolutely required for efficient electron transfer in PS I [PMID 10722690]. At least in Synechocystis sp. PCC 6803, benzoquinones such as plastoquinone-9, which usually act as secondary electron acceptors in PS II [PMID 11470786, 15681848], can efficiently replace phylloquinone in the A1-site of PS I as a one-electron cofactor. However, as shown in both Arabidopsis and Synechocystis sp. PCC 6803 mutants, the deficiency of phylloquinone causes distortions in the thylakoid structure of chloroplasts, decreases the content of PS I, and affects the functionality of PS II [PMID 15686525].
